One subsystem of YL32 (AGStecher/OMM12-Resource), a genome-scale metabolic model of Enterocloster clostridioformis: 3 reactions and 3 genes.

1. dTTP:alpha-D-glucose-1-phosphate thymidylyltransferase, EC 2.7.7.24
   Glucose-1-phosphate + TTP <=> PPi + dTDPglucose  (cytosol)
   Genes: QQQ98672_1

2. dTDPglucose 4,6-hydro-lyase, EC 4.2.1.46
   dTDPglucose => H2O + dTDP-4-oxo-6-deoxy-D-glucose  (cytosol)
   Genes: QQQ98673_1

3. dTDP-4-amino-4,6-dideoxy-D-galactose:2-oxoglutarate aminotransferase, EC 2.6.1.33
   2-Oxoglutarate + dTDP-4-amino-4,6-dideoxy-D-galactose <=> L-Glutamate + dTDP-4-oxo-6-deoxy-D-glucose  (cytosol)
   Genes: QQQ98691_1

Genes: QQQ98672_1, QQQ98673_1, QQQ98691_1

Subsystem: dTDP-N-acetylthomosamine biosynthesis